Selenocysteinyl-tRNA(Sec) biosynthesis in Paraburkholderia caballeronis

Class: Aminoacyl-tRNA biosynthesis. Proteins placed by automatic annotation (unreviewed entries).

Sub-pathway: L-seryl-tRNA(Sec) from L-serine and tRNA(Sec)
Step 1 of 1: serine--tRNA ligase (EC 6.1.1.11). Genes: serS (SAMN05192542_11552, A0A1H7THG9)
  tRNA(Ser) + L-serine + ATP = L-seryl-tRNA(Ser) + AMP + diphosphate + H(+) [RHEA:12292]
  tRNA(Sec) + L-serine + ATP = L-seryl-tRNA(Sec) + AMP + diphosphate + H(+) [RHEA:42580]

Sub-pathway: selenocysteinyl-tRNA(Sec) from L-seryl-tRNA(Sec) (bacterial route)
Step 1 of 1: L-seryl-tRNA(Sec) selenium transferase (EC 2.9.1.1). Genes: selA (SAMN05192542_12814, A0A1H7VVP9)
  L-seryl-tRNA(Sec) + selenophosphate + H(+) = L-selenocysteinyl-tRNA(Sec) + phosphate [RHEA:22728]
